# Propanoate metabolism - Alloalcanivorax xenomutans
KEGG pathway axe00640
Organism: Alloalcanivorax xenomutans (Prokaryotes > Bacteria > other Gammaproteobacteria > Alloalcanivorax)
Projected from a reference pathway through KEGG orthologs, so not all of it need apply to this organism.
Class: Metabolism > Carbohydrate metabolism

## Methylcitrate cycle (module M00982, complete in this genome)
Step 1: Oxaloacetate + Propanoyl-CoA <=> 2-Methylcitrate. 2-Methylcitrate + CoA <=> Propanoyl-CoA + Oxaloacetate + H2O (R00931, EC 2.3.3.5). Catalysed by 2-methylcitrate synthase: P40_11340.
Step 2: 2-Methylcitrate => 2-Methyl-trans-aconitate. 2-Methylcitrate <=> 2-Methyl-trans-aconitate + H2O (R11263, EC 4.2.1.117). Catalysed by 2-methylcitrate dehydratase (2-methyl-trans-aconitate forming): P40_11335.
Step 3: 2-Methyl-trans-aconitate <=> (Z)-But-2-ene-1,2,3-tricarboxylate (R11264, EC 5.3.3.-). Catalysed by 2-methylaconitate isomerase: P40_11330.
* Alternative to steps 2-3: 2-Methylcitrate => (Z)-But-2-ene-1,2,3-tricarboxylate. 2-Methylcitrate <=> (Z)-But-2-ene-1,2,3-tricarboxylate + H2O (R04424, EC 4.2.1.79). Catalysed by 2-methylcitrate dehydratase: prpD (P40_11325).
Step 4: (Z)-But-2-ene-1,2,3-tricarboxylate <=> (2S,3R)-3-Hydroxybutane-1,2,3-tricarboxylate. (2S,3R)-3-Hydroxybutane-1,2,3-tricarboxylate <=> (Z)-But-2-ene-1,2,3-tricarboxylate + H2O (R04425, EC 4.2.1.99). Catalysed by aconitate hydratase 2 / 2-methylisocitrate dehydratase: P40_11540; aconitate hydratase A / 2-methylisocitrate dehydratase: P40_15475.
Step 5: (2S,3R)-3-Hydroxybutane-1,2,3-tricarboxylate <=> Succinate. (2S,3R)-3-Hydroxybutane-1,2,3-tricarboxylate <=> Pyruvate + Succinate (R00409, EC 4.1.3.30). Catalysed by isocitrate/methylisocitrate lyase: P40_15870; methylisocitrate lyase: prpB (P40_11345).
Step 6: Succinate => Fumarate. Quinone + Succinate <=> Hydroquinone + Fumarate (R02164, EC 1.3.5.1). Catalysed by succinate dehydrogenase flavoprotein subunit: sdhA (P40_12980); succinate dehydrogenase iron-sulfur subunit: sdhB (P40_06075), sdhB (P40_12975); succinate dehydrogenase cytochrome b subunit: P40_12990; succinate dehydrogenase membrane anchor subunit: P40_12985.
Step 7: Fumarate => (S)-Malate. (S)-Malate <=> Fumarate + H2O (R01082, EC 4.2.1.2). Catalysed by fumarate hydratase, class I: P40_12455; fumarate hydratase, class II: aspA (P40_21670).
Step 8: (S)-Malate => Oxaloacetate. (S)-Malate + NAD+ <=> Oxaloacetate + NADH + H+ (R00342, EC 1.1.1.37). Catalysed by malate dehydrogenase: P40_11820.

## Dimethylsulfoniopropionate (DMSP) degradation, cleavage pathway, DMSP => acetyl-CoA (module M00991, partly present)
Step 1: S,S-Dimethyl-beta-propiothetin => Dimethyl sulfide + 3-Hydroxypropanoate. Reaction R13452. No gene is listed for this step.
Step 2: 3-Hydroxypropanoate <=> 3-Oxopropanoate (R13457). Catalysed by 3-hydroxypropionate dehydrogenase: P40_13955.
Step 3: 3-Oxopropanoate => Acetyl-CoA. 3-Oxopropanoate + CoA + NAD+ <=> Acetyl-CoA + CO2 + NADH + H+ (R00705, EC 1.2.1.18, 1.2.1.27). Catalysed by malonate-semialdehyde dehydrogenase (acetylating) / methylmalonate-semialdehyde dehydrogenase: P40_20935. Alternatively: 3-Oxopropanoate + CoA + NADP+ <=> Acetyl-CoA + CO2 + NADPH + H+ (R00706, EC 1.2.1.18). Catalysed by malonate-semialdehyde dehydrogenase (acetylating) / methylmalonate-semialdehyde dehydrogenase: P40_20935.

## Further reactions
* Propenoyl-CoA <=> 3-Hydroxypropionyl-CoA. 3-Hydroxypropionyl-CoA <=> Propenoyl-CoA + H2O (R03045, EC 4.2.1.17). Catalysed by 3-hydroxyacyl-CoA dehydrogenase / enoyl-CoA hydratase / 3-hydroxybutyryl-CoA epimerase: P40_13525; 3-hydroxyacyl-CoA dehydrogenase / enoyl-CoA hydratase / 3-hydroxybutyryl-CoA epimerase / enoyl-CoA isomerase: fadB (P40_07025).
* Propanoyl-CoA <=> Propionyladenylate. Propionyladenylate + CoA <=> AMP + Propanoyl-CoA (R00926, EC 6.2.1.1, 6.2.1.17). Catalysed by acetyl-CoA synthetase: P40_02460, P40_18560; propionyl-CoA synthetase: prpE (P40_15220).
* Propionyladenylate <=> Propanoate. ATP + Propanoate <=> Diphosphate + Propionyladenylate (R01354, EC 6.2.1.1, 6.2.1.17). Catalysed by acetyl-CoA synthetase: P40_02460, P40_18560; propionyl-CoA synthetase: prpE.
* Propanoate <=> Propanoyl-CoA. ATP + Propanoate + CoA <=> ADP + Orthophosphate + Propanoyl-CoA (R00920, EC 6.2.1.13). Catalysed by acetate---CoA ligase (ADP-forming): P40_07920, P40_11645, P40_13490.
* Thiamin diphosphate + 2-Oxobutanoate => 2-(alpha-Hydroxypropyl)thiamine diphosphate. 2-Oxobutanoate + Thiamin diphosphate <=> 2-(alpha-Hydroxypropyl)thiamine diphosphate + CO2 (R10996, EC 1.2.4.4). Catalysed by 2-oxoisovalerate dehydrogenase E1 component subunit alpha: P40_08735; 2-oxoisovalerate dehydrogenase E1 component subunit beta: P40_08730.
* 2-(alpha-Hydroxypropyl)thiamine diphosphate + Enzyme N6-(lipoyl)lysine <=> Enzyme N6-(S-propyldihydrolipoyl)lysine + Thiamin diphosphate (R10997, EC 1.2.4.4). Catalysed by 2-oxoisovalerate dehydrogenase E1 component subunit alpha: P40_08735; 2-oxoisovalerate dehydrogenase E1 component subunit beta: P40_08730.
* Enzyme N6-(S-propyldihydrolipoyl)lysine => Enzyme N6-(dihydrolipoyl)lysine + Propanoyl-CoA. Propanoyl-CoA + Enzyme N6-(dihydrolipoyl)lysine <=> CoA + Enzyme N6-(S-propyldihydrolipoyl)lysine (R10998, EC 2.3.1.168). Catalysed by 2-oxoisovalerate dehydrogenase E2 component (dihydrolipoyl transacylase): P40_08725.
* Enzyme N6-(dihydrolipoyl)lysine => Enzyme N6-(lipoyl)lysine. Enzyme N6-(dihydrolipoyl)lysine + NAD+ <=> Enzyme N6-(lipoyl)lysine + NADH + H+ (R07618, EC 1.8.1.4). Catalysed by dihydrolipoyl dehydrogenase: P40_12960.
* Propenoyl-CoA => Propanoyl-CoA. Propanoyl-CoA + NADP+ <=> Propenoyl-CoA + NADPH + H+ (R00919, EC 1.3.1.-). Catalysed by acrylyl-CoA reductase (NADPH): P40_10805.
* beta-Alanine <=> 3-Oxopropanoate. beta-Alanine + 2-Oxoglutarate <=> 3-Oxopropanoate + L-Glutamate (R00908, EC 2.6.1.19). Catalysed by 4-aminobutyrate aminotransferase: P40_17215.
* Acetyl-CoA => Malonyl-CoA. ATP + Acetyl-CoA + HCO3- <=> ADP + Orthophosphate + Malonyl-CoA (R00742, EC 6.4.1.2). Catalysed by acetyl-CoA carboxylase, biotin carboxylase subunit: P40_04855; acetyl-CoA carboxylase carboxyl transferase subunit alpha: P40_09235; acetyl-CoA carboxylase carboxyl transferase subunit beta: P40_12770; acetyl-CoA carboxylase biotin carboxyl carrier protein: P40_04860.
* Malonyl-CoA => Acetyl-CoA. Malonyl-CoA <=> Acetyl-CoA + CO2 (R00233, EC 4.1.1.9). Catalysed by malonyl-CoA decarboxylase: P40_20065.
* (S)-Methylmalonate semialdehyde => Propanoyl-CoA. (S)-Methylmalonate semialdehyde + CoA + NAD+ <=> Propanoyl-CoA + CO2 + NADH + H+ (R00935, EC 1.2.1.27). Catalysed by malonate-semialdehyde dehydrogenase (acetylating) / methylmalonate-semialdehyde dehydrogenase: P40_20935.
* Succinate <=> Succinyl-CoA. ATP + Succinate + CoA <=> ADP + Orthophosphate + Succinyl-CoA (R00405, EC 6.2.1.5). Catalysed by succinyl-CoA synthetase alpha subunit: P40_12950; succinyl-CoA synthetase beta subunit: sucC (P40_12955).

## Modules complete in this genome
* Methylcitrate cycle (M00982)
